One subsystem of EMBL GEMs Oceanisphaera psychrotolerans LAM WHM ZC, a genome-scale metabolic model of Oceanisphaera psychrotolerans LAM WHM ZC: 3 reactions and 2 genes.
The model file names no subsystems; reactions are grouped by the subsystem or pathway that their identifiers have in BiGG, VMH, KEGG or MetaCyc, so a group may be only a fragment of its pathway.

1. Butyrate kinase, EC 2.7.2.7
   ATP + Butyrate (n-C4:0) => ADP + Butanoyl phosphate  (cytosol)

2. Phosphate butyryltransferase, EC 2.3.1.19
   Butanoyl-CoA + Phosphate <=> CoA + Butanoyl phosphate  (cytosol)
   Genes: WP_071474194.1

3. HCO3 equilibration reaction, EC 4.2.1.1
   CO2 + H2O <=> H+ + Bicarbonate  (cytosol)
   Genes: WP_071473871.1 (can also be spontaneous)

Subsystem: Butanoate metabolism